# Integrated stress response (ISR) signaling pathway - Nosocomiicoccus massiliensis
KEGG pathway nmy04156
Organism: Nosocomiicoccus massiliensis (Prokaryotes > Bacteria > Bacilli > Nosocomiicoccus)
The steps and any description are KEGG's general ones. This genome's genes are matched to them by orthology.
Class: Cellular Processes > Cell growth and death

Genes:
CJ229_003300: tRNA-Met [K14230]
CJ229_003640: tRNA-Met [K14230]
CJ229_003650: tRNA-Ile [K14230]
CJ229_003655: tRNA-Met [K14230]
dnaK (CJ229_001420): molecular chaperone DnaK [K04043]
groL (CJ229_004380): chaperonin GroEL [K04077; EC 5.6.1.7]
